Gut microbiome atlas model msp_0487: Thiamine metabolism
Organism: unclassified Clostridiales 5 (metagenomic species pangenome msp_0487)
10 reactions.
The model file names no subsystems; reactions are grouped by the subsystem or pathway that their identifiers have in BiGG, VMH, KEGG or MetaCyc, so a group may be only a fragment of its pathway.

1. ATP:4-amino-5-hydroxymethyl-2-methylpyrimidine 5-phosphotransferase (rxn02484), EC 2.7.1.49
   ATP + Toxopyrimidine → ADP + 4-Amino-5-phosphomethyl-2-methylpyrimidine  (cytosol)

2. ATP:4-amino-2-methyl-5-phosphomethylpyrimidine phosphotransferase (rxn03108), EC 2.7.4.7
   ATP + 4-Amino-5-phosphomethyl-2-methylpyrimidine ⇌ ADP + 4-Amino-2-methyl-5-diphosphomethylpyrimidine  (cytosol)

3. 2-Methyl-4-amino-5-hydroxymethylpyrimidine-diphosphate:4-methyl-5- (rxn02305), EC 2.5.1.3
   H+ + 4-Methyl-5--2-phosphoethyl-thiazole + 4-Amino-2-methyl-5-diphosphomethylpyrimidine ⇌ PPi + Thiamine phosphate  (cytosol)

4. thiamin phosphatase, extracellular (rxn01539), EC 3.1.3.-, 3.1.3.2
   H2O + Thiamine phosphate → Phosphate + H+ + Thiamin  (cytosol)

5. ATP:thiamin pyrophosphotransferase (rxn00440), EC 2.7.6.2
   ATP + Thiamin → AMP + TPP  (cytosol)

6. Thiamin diphosphate phosphohydrolase (rxn00436), EC 3.6.1.15
   H2O + TPP → Phosphate + H+ + Thiamine phosphate  (cytosol)

7. ATP:thiamin pyrophosphotransferase (rxn00437), EC 2.7.4.15, 2.7.6.2
   ATP + TPP ⇌ ADP + Thiamin triphosphate  (cytosol)

8. ATP:4-methyl-5-(2-hydroxyethyl)-thiazole 2-phosphotransferase (rxn03075), EC 2.7.1.50
   ATP + 4-Methyl-5--2-hydroxyethyl-thiazole → ADP + 4-Methyl-5--2-phosphoethyl-thiazole  (cytosol)

9. 1-Deoxy-D-xylulose-5-phosphate pyruvate-lyase (carboxylating) (rxn03909), EC 2.2.1.7
   Pyruvate + H+ + Glyceraldehyde3-phosphate → CO2 + 1-deoxy-D-xylulose5-phosphate  (cytosol)

10. L-cysteine:[ThiI] sulfurtransferase (rxn07292), EC 2.8.1.7
   L-Cysteine + C15811 ⇌ L-Alanine + C15812  (cytosol)